Biotin biosynthesis in Streptococcus gallolyticus

Class: Cofactor biosynthesis. Proteins placed by automatic annotation (unreviewed entries).

Sub-pathway: biotin from 7,8-diaminononanoate
Step 1 of 2: dethiobiotin synthase (EC 6.3.3.3). Genes: bioD (SAMN05660328_10211, A0A139QVZ0)
  (7R,8S)-7,8-diammoniononanoate + CO2 + ATP = (4R,5S)-dethiobiotin + ADP + phosphate + 3 H(+) [RHEA:15805]
  (7R,8S)-8-amino-7-(carboxyamino)nonanoate + ATP = (4R,5S)-dethiobiotin + ADP + phosphate + H(+) [RHEA:63684]
Step 2 of 2: biotin synthase (EC 2.8.1.6). Genes: bioB (SAMN05660328_10210, A0A1I7G947)
  (4R,5S)-dethiobiotin + (sulfur carrier)-SH + 2 reduced [2Fe-2S]-[ferredoxin] + 2 S-adenosyl-L-methionine = (sulfur carrier)-H + biotin + 2 5'-deoxyadenosine + 2 L-methionine + 2 oxidized [2Fe-2S]-[ferredoxin] [RHEA:22060]
